Protein homeostasis > ubiquitin-proteasome system > ubiquitin-fold protein conjugation > UFM conjugation > ubiquitin-fold protein (UFM)
Hordeum vulgare, MapMan bin assignment (PLAZA 5.0)

Identifier: 19.2.2.6.1
Parent bin: Protein homeostasis > ubiquitin-proteasome system > ubiquitin-fold protein conjugation > UFM conjugation

Genes assigned to this bin (1):
- Horvu_MOREX_3H01G683400
